Acetyl-CoA biosynthesis in Pseudomonas cremoricolorata

Class: Metabolic intermediate biosynthesis. Proteins placed by automatic annotation (unreviewed entries).

Sub-pathway: acetyl-CoA from acetate
Step 2 of 2: phosphate acetyltransferase (EC 2.3.1.8). Genes: LK03_09500 (A0A089WSK3)
  acetyl-CoA + phosphate = acetyl phosphate + CoA [RHEA:19521]
